A KEGG organism pathway
Organism: Phytobacter sp. MRY16-398 (Prokaryotes > Bacteria > Enterobacteria > Phytobacter)
Derived from the reference map by orthology, which does not show that the pathway is active here.

[Reaction sequence 1]
1. L-Aspartate => 4-Phospho-L-aspartate. ATP + L-Aspartate <=> ADP + 4-Phospho-L-aspartate (R00480, EC 2.7.2.4). Catalysed by aspartate kinase: lysC (MRY16398_28440), lysC (MRY16398_53320); bifunctional aspartokinase / homoserine dehydrogenase 1: MRY16398_48260; bifunctional aspartokinase / homoserine dehydrogenase 2: MRY16398_55110.
2. 4-Phospho-L-aspartate => L-Aspartate 4-semialdehyde. L-Aspartate 4-semialdehyde + Orthophosphate + NADP+ <=> 4-Phospho-L-aspartate + NADPH + H+ (R02291, EC 1.2.1.11). Catalysed by aspartate-semialdehyde dehydrogenase: asd (MRY16398_03670).
3. L-Aspartate 4-semialdehyde => (2S,4S)-4-Hydroxy-2,3,4,5-tetrahydrodipicolinate. L-Aspartate 4-semialdehyde + Pyruvate <=> (2S,4S)-4-Hydroxy-2,3,4,5-tetrahydrodipicolinate + H2O (R10147, EC 4.3.3.7). Catalysed by 4-hydroxy-tetrahydrodipicolinate synthase: MRY16398_27420, dapA (MRY16398_14390), MRY16398_28130, MRY16398_55610.
4. (2S,4S)-4-Hydroxy-2,3,4,5-tetrahydrodipicolinate => 2,3,4,5-Tetrahydrodipicolinate. 2,3,4,5-Tetrahydrodipicolinate + NAD+ + H2O <=> (2S,4S)-4-Hydroxy-2,3,4,5-tetrahydrodipicolinate + NADH + H+ (R04198, EC 1.17.1.8). Catalysed by 4-hydroxy-tetrahydrodipicolinate reductase: dapB (MRY16398_47920). Alternatively: 2,3,4,5-Tetrahydrodipicolinate + NADP+ + H2O <=> (2S,4S)-4-Hydroxy-2,3,4,5-tetrahydrodipicolinate + NADPH + H+ (R04199, EC 1.17.1.8). Catalysed by 4-hydroxy-tetrahydrodipicolinate reductase: dapB.
5. 2,3,4,5-Tetrahydrodipicolinate => N-Succinyl-2-L-amino-6-oxoheptanedioate. Succinyl-CoA + 2,3,4,5-Tetrahydrodipicolinate + H2O <=> CoA + N-Succinyl-2-L-amino-6-oxoheptanedioate (R04365, EC 2.3.1.117). Catalysed by 2,3,4,5-tetrahydropyridine-2,6-dicarboxylate N-succinyltransferase: dapD (MRY16398_46330).
6. N-Succinyl-2-L-amino-6-oxoheptanedioate <=> N-Succinyl-LL-2,6-diaminoheptanedioate. N-Succinyl-LL-2,6-diaminoheptanedioate + 2-Oxoglutarate <=> N-Succinyl-2-L-amino-6-oxoheptanedioate + L-Glutamate (R04475, EC 2.6.1.17). Catalysed by acetylornithine/N-succinyldiaminopimelate aminotransferase: argD (MRY16398_31400), argD (MRY16398_04260).
7. N-Succinyl-LL-2,6-diaminoheptanedioate => LL-2,6-Diaminoheptanedioate. N-Succinyl-LL-2,6-diaminoheptanedioate + H2O <=> Succinate + LL-2,6-Diaminoheptanedioate (R02734, EC 3.5.1.18). Catalysed by succinyl-diaminopimelate desuccinylase: dapE (MRY16398_14460).
8. LL-2,6-Diaminoheptanedioate <=> meso-2,6-Diaminoheptanedioate (R02735, EC 5.1.1.7). Catalysed by diaminopimelate epimerase: dapF (MRY16398_54370).
9. meso-2,6-Diaminoheptanedioate => L-Lysine. meso-2,6-Diaminoheptanedioate <=> L-Lysine + CO2 (R00451, EC 4.1.1.20). Catalysed by diaminopimelate decarboxylase: lysA (MRY16398_09750).

[Further reactions]
- 2-Oxoadipate <=> L-2-Aminoadipate. L-2-Aminoadipate + 2-Oxoglutarate <=> 2-Oxoadipate + L-Glutamate (R01939, EC 2.6.1.39). Catalysed by 2-aminoadipate transaminase: MRY16398_06710.
- meso-2,6-Diaminoheptanedioate => UDP-N-acetylmuramoyl-L-alanyl-gamma-D-glutamyl-meso-2,6-diaminopimelate. ATP + UDP-N-acetylmuramoyl-L-alanyl-D-glutamate + meso-2,6-Diaminoheptanedioate <=> ADP + Orthophosphate + UDP-N-acetylmuramoyl-L-alanyl-gamma-D-glutamyl-meso-2,6-diaminopimelate (R02788, EC 6.3.2.13). Catalysed by UDP-N-acetylmuramoyl-L-alanyl-D-glutamate--2,6-diaminopimelate ligase: murE (MRY16398_47330).
- UDP-N-acetylmuramoyl-L-alanyl-gamma-D-glutamyl-meso-2,6-diaminopimelate => UDP-N-acetylmuramoyl-L-alanyl-D-glutamyl-6-carboxy-L-lysyl-D-alanyl-D-alanine. ATP + UDP-N-acetylmuramoyl-L-alanyl-gamma-D-glutamyl-meso-2,6-diaminopimelate + D-Alanyl-D-alanine <=> ADP + Orthophosphate + UDP-N-acetylmuramoyl-L-alanyl-D-glutamyl-6-carboxy-L-lysyl-D-alanyl-D-alanine (R04617, EC 6.3.2.10). Catalysed by UDP-N-acetylmuramoyl-tripeptide--D-alanyl-D-alanine ligase: murF (MRY16398_47320).
- L-Homoserine <=> L-Aspartate 4-semialdehyde. L-Homoserine + NAD+ <=> L-Aspartate 4-semialdehyde + NADH + H+ (R01773, EC 1.1.1.3). Catalysed by bifunctional aspartokinase / homoserine dehydrogenase 1: MRY16398_48260; bifunctional aspartokinase / homoserine dehydrogenase 2: MRY16398_55110.
- L-Homoserine <=> L-Aspartate 4-semialdehyde. L-Homoserine + NADP+ <=> L-Aspartate 4-semialdehyde + NADPH + H+ (R01775, EC 1.1.1.3). Catalysed by bifunctional aspartokinase / homoserine dehydrogenase 1: MRY16398_48260; bifunctional aspartokinase / homoserine dehydrogenase 2: MRY16398_55110.

Name of this pathway: Lysine biosynthesis - Phytobacter sp. MRY16-398
KEGG pathway mety00300
Class: Metabolism > Amino acid metabolism

[Modules complete in this genome]
- Lysine biosynthesis, succinyl-DAP pathway, aspartate => lysine (M00016)
